Organism: Kribbella jejuensis. Proteins placed by automatic annotation (unreviewed entries).

Sub-pathway: (4-hydroxyphenyl)pyruvate from prephenate (NAD(+) route)
Step 1 of 1: prephenate dehydrogenase (EC 1.3.1.12). Genes: FB475_5963 (A0A542DTH9)
  prephenate + NAD(+) = 3-(4-hydroxyphenyl)pyruvate + CO2 + NADH [RHEA:13869]

Pathway: L-tyrosine biosynthesis (amino-acid biosynthesis) in Kribbella jejuensis.
